Organism: Rattus norvegicus

Receptors in cell-cell communication lists:
Tlr4 (Toll-like receptor 4): listed by ConnectomeDB2025; inferred from the human pair; PMID 19754671

Ligand: Retn